Tetrahydrobiopterin biosynthesis in Sterrhoptilus dennistouni

Class: Cofactor biosynthesis. Proteins placed by automatic annotation (unreviewed entries).

Other members. Genes: Pts (STEDEN_R05365, A0A7K9RB06)
